Organism: Dioscorea dumetorum
Source: MapMan bin assignment (PLAZA 5.0)

Genes assigned to this bin (4):
DDU316G0037, DDU049G0361, DDU274G0522, DDU002G0657

MapMan bin: Cell cycle organisation > cytokinesis > phragmoplast microtubule organization > microtubule plus-end-tracking protein (EB1)
Identifier: 13.4.3.1
Parent bin: Cell cycle organisation > cytokinesis > phragmoplast microtubule organization
